Gluconeogenesis in Phytoactinopolyspora alkaliphila

Class: Carbohydrate biosynthesis. Proteins placed by automatic annotation (unreviewed entries).

Member: phosphoenolpyruvate carboxykinase (GTP) (EC 4.1.1.32). Genes: pckG (G1H11_11345, A0A6N9YLR5)
  oxaloacetate + GTP = phosphoenolpyruvate + GDP + CO2 [RHEA:10388]
Member: triose-phosphate isomerase (EC 5.3.1.1). Genes: tpiA (G1H11_01105, A0A6N9YG49)
  D-glyceraldehyde 3-phosphate = dihydroxyacetone phosphate [RHEA:18585]
